Organism: Pisum sativum
Source: MapMan bin assignment (PLAZA 5.0)

Genes assigned to this bin (5):
Psat0s3671g0040, Psat7g042560, Psat0s3817g0120, Psat6g098680, Psat3g125560

MapMan bin: Solute transport > channels > AMT family > ammonium transporter (AMT2/3)
Identifier: 24.3.4.2
Parent bin: Solute transport > channels > AMT family
